Organism: Qipengyuania nanhaisediminis. Proteins placed by automatic annotation (unreviewed entries).

Sub-pathway: L-glutamate from L-proline
Step 2 of 2: L-glutamate gamma-semialdehyde dehydrogenase (EC 1.2.1.88); proline dehydrogenase (EC 1.5.5.2). Genes: SAMN04488060_0361 (A0A1I5KLV3)
  L-glutamate 5-semialdehyde + NAD(+) + H2O = L-glutamate + NADH + 2 H(+) [RHEA:30235]
  L-proline + a quinone = (S)-1-pyrroline-5-carboxylate + a quinol + H(+) [RHEA:23784]

Pathway: L-proline degradation into L-glutamate (amino-acid degradation) in Qipengyuania nanhaisediminis.
